Protein export - Agarivorans sp. OAG1
KEGG pathway agar03060
Organism: Agarivorans sp. OAG1 (Prokaryotes > Bacteria > other Gammaproteobacteria > Agarivorans)
Projected from a reference pathway through KEGG orthologs, so not all of it need apply to this organism.
Class: Genetic Information Processing > Folding, sorting and degradation

The protein export is the active transport of proteins from the cytoplasm to the exterior of the cell, or to the periplasmic compartment in Gram-negative bacteria. The sec dependent pathway is the general protein export system that transports newly synthesized proteins into or across the cell membrane. The translocation channel is formed from a conserved trimeric membrane protein complex, called the Sec61/SecY complex. The twin-arginine translocation (Tat) pathway is another protein transport system that transports folded proteins in bacteria, archaea, and chloroplasts. Many Tat systems comprise three functionally different membrane proteins, TatA, TatB, and TatC, but TatA and TatE seem to have overlapping functions, with TatA having by far the more important role.

Genes:
- secA (OAG1_35150): protein translocase subunit SecA [K03070; EC 7.4.2.8]
- secB (OAG1_36950): preprotein translocase subunit SecB [K03071]
- secE (OAG1_36550): preprotein translocase subunit SecE [K03073]
- secF_1 (OAG1_12220): preprotein translocase subunit SecF [K03074]
- secF_2 (OAG1_27240): preprotein translocase subunit SecF [K03074]
- secG (OAG1_30020): preprotein translocase subunit SecG [K03075]
- secY (OAG1_04000): preprotein translocase subunit SecY [K03076]
- OAG1_12480: hypothetical protein [K03100; EC 3.4.21.89]
- lepB (OAG1_12700): signal peptidase I [K03100; EC 3.4.21.89]
- lspA (OAG1_09370): lipoprotein signal peptidase [K03101; EC 3.4.23.36]
- ffh (OAG1_13120): signal recognition particle protein [K03106; EC 3.6.5.4]
- OAG1_37240: fused signal recognition particle receptor [K03110]
- tatA (OAG1_00730): sec-independent protein translocase protein TatA [K03116]
- OAG1_20300: sec-independent protein translocase protein TatA [K03116]
- tatB (OAG1_00740): sec-independent protein translocase protein TatB [K03117]
- OAG1_20310: sec-independent protein translocase protein TatB [K03117]
- tatC (OAG1_00750): sec-independent protein translocase protein TatC [K03118]
- yajC (OAG1_27260): preprotein translocase subunit YajC [K03210]
- yidC (OAG1_42190): YidC/Oxa1 family membrane protein insertase [K03217]
